CTP biosynthesis via salvage pathway in Domibacillus iocasae

Class: Pyrimidine metabolism. Proteins placed by automatic annotation (unreviewed entries).

Sub-pathway: CTP from cytidine
Step 1 of 3: uridine/cytidine kinase (EC 2.7.1.48). Genes: udk (BA724_08380, A0A1E7DMK9)
  uridine + ATP = UMP + ADP + H(+) [RHEA:16825]
  cytidine + ATP = CMP + ADP + H(+) [RHEA:24674]
